Citric Acid Cycle in Solitalea canadensis DSM 3403
Subsystem of EMBL GEMs Solitalea canadensis DSM 3403, a genome-scale metabolic model of Solitalea canadensis DSM 3403. It holds 10 reactions and 12 genes.
The model file names no subsystems; reactions are grouped by the subsystem or pathway that their identifiers have in BiGG, VMH, KEGG or MetaCyc, so a group may be only a fragment of its pathway.

reaction | equation | compartment | EC | gene rule | PMID
Oxoglutarate dehydrogenase (dihydrolipoamide S-succinyltransferase) | CoA + S Succinyldihydrolipoamide → Succinyl-CoA + Dihydrolipoamide | cytosol | 2.3.1.61 | WP_014680155.1 or WP_014681365.1 | -
Succinyl-CoA synthetase (ADP-forming) | ATP + CoA + Succinate ⇌ ADP + Phosphate + Succinyl-CoA | cytosol | 6.2.1.5 | WP_014678659.1 and WP_042479425.1 | -
Fumarase | Fumarate + H2O ⇌ L-Malate | cytosol | 4.2.1.2 | WP_014682455.1 | -
Malate dehydrogenase | L-Malate + NAD+ ⇌ H+ + NADH + Oxaloacetate | cytosol | 1.1.1.37 | WP_014678847.1 or WP_014681132.1 | -
Citrate synthase | Acetyl-CoA + H2O + Oxaloacetate → Citrate + CoA + H+ | cytosol | 2.3.3.3 | WP_014680208.1 | -
Aconitase | Citrate ⇌ Isocitrate | cytosol | 4.2.1.3 | WP_014681209.1 | -
Isocitrate dehydrogenase (NADP) | Isocitrate + NADP+ ⇌ 2-Oxoglutarate + CO2 + NADPH | cytosol | 1.1.1.42 | WP_014678688.1 | -
2-Oxogluterate dehydrogenase | 2-Oxoglutarate + CoA + NAD+ → CO2 + NADH + Succinyl-CoA | cytosol | 2.3.1.61 | WP_014681365.1 and WP_014681366.1 and WP_042481424.1 | -
Ferredoxin oxidoreductase | 2-Oxoglutarate + CoA + Ferredoxin (oxidized form 4:2) → CO2 + H+ + Succinyl-CoA + Ferredoxin (reduced form 4:2) | cytosol | - | - | -
Citrate lyase | Citrate → Acetate + Oxaloacetate | cytosol | 4.1.3.6 | - | -

Genes: WP_014681209.1, WP_014680155.1, WP_014681365.1, WP_014681366.1, WP_042481424.1, WP_014680208.1, WP_014682455.1, WP_014678688.1, WP_014678847.1, WP_014681132.1, WP_014678659.1, WP_042479425.1